Sulfur metabolism in Salmo salar

Class: Energy metabolism. Proteins placed by automatic annotation (unreviewed entries).

Member: sulfite oxidase (EC 1.8.3.1). Genes: suox (A0A1S3P559)
  sulfite + O2 + H2O = sulfate + H2O2 [RHEA:24600]
